# Pseudomonas sp. SORT22

Carbohydrate-active enzymes of this genome, by CAZy family (locus or protein name [GenBank protein]).
Taxonomy ID: 2813842
Lineage: cellular organisms; Bacteria; Pseudomonadati; Pseudomonadota; Gammaproteobacteria; Pseudomonadales; Pseudomonadaceae; Pseudomonas; unclassified Pseudomonas
Glycoside Hydrolases (GH) in 32 proteins; GlycosylTransferases (GT) in 48 proteins; Polysaccharide Lyases (PL) in 3 proteins; Carbohydrate Esterases (CE) in 3 proteins; Auxiliary Activitys (AA) in 1 proteins; Carbohydrate-Binding Modules (CBM) in 10 proteins

GH3
  JYG36_09290 (NagZ) [QVM99148.1]
  JYG36_06165 (BglX) [QVM97769.1]
GH13
  JYG36_15695 (TreS) [QVM94566.1]
  JYG36_15700 [QVM94567.1]
  JYG36_15665 [QVM94561.1]
GH15
  JYG36_15630 [QVM94555.1]
GH17
  JYG36_07645 [QVM98046.1]
GH17+GT2
  JYG36_21520 [QVM95657.1]
GH18+CBM12
  JYG36_14370 [QVM94308.1]
GH19
  JYG36_21205 [QVM95596.1]
  JYG36_13760 [QVM94190.1]
  JYG36_09625 [QVM98405.1]
GH23
  JYG36_09870 [QVM99155.1]
  JYG36_13215 [QVM99072.1]
  JYG36_09220 [QVM98330.1]
  JYG36_22040 (MltF) [QVM95757.1]
GH23+CBM50+CBM50
  JYG36_18370 [QVM95067.1]
GH50
  JYG36_06870 [QVM97902.1]
GH73
  JYG36_19620 (FlgJ) [QVM95304.1]
GH77
  JYG36_15660 (MalQ) [QVM94560.1]
GH102
  JYG36_25185 [QVM96354.1]
GH103
  JYG36_04085 [QVM97386.1]
  JYG36_04050 (MltB) [QVM97379.1]
GH186
  JYG36_25475 [QVM96409.1]
GHnc
  JYG36_04990 [QVM97544.1]
  JYG36_08535 (MltG) [QVM98210.1]
  JYG36_04055 [QVM97380.1]
GT2
  JYG36_20950 [QVM95550.1]
  JYG36_12150 [QVM98873.1]
  JYG36_15050 [QVM94440.1]
  JYG36_05325 (Alg8) [QVM97609.1]
  JYG36_25470 (MdoH) [QVM96408.1]
  JYG36_06540 [QVM97841.1]
  JYG36_15045 [QVM94439.1]
  JYG36_25740 [QVM96459.1]
  JYG36_19600 [QVM95300.1]
GT2+GT2+GT4
  JYG36_19605 [QVM95301.1]
GT2+GT4
  JYG36_19595 [QVM95299.1]
GT4
  JYG36_09180 [QVM98323.1]
  JYG36_02865 [QVM97160.1]
  JYG36_07840 [QVM98084.1]
  JYG36_25005 [QVM96318.1]
  JYG36_05935 [QVM97726.1]
  JYG36_23225 [QVM95981.1]
  JYG36_25030 [QVM96323.1]
  JYG36_15035 [QVM94437.1]
  JYG36_07970 [QVM99137.1]
  JYG36_07870 [QVM98090.1]
GT5
  JYG36_15650 (GlgA) [QVM94559.1]
GT9
  JYG36_02860 (WaaC) [QVM97159.1]
  JYG36_02855 (WaaF) [QVM97158.1]
GT19
  JYG36_21400 (LpxB) [QVM95633.1]
GT28
  JYG36_05605 (MurG) [QVM97660.1]
GT30
  JYG36_24955 (WaaA) [QVM96308.1]
GT35
  JYG36_25555 [QVM96424.1]
GT51
  JYG36_25880 [QVM99279.1]
  JYG36_25995 (MtgA) [QVM96507.1]
  JYG36_04655 (MrcB) [QVM97491.1]
  JYG36_24300 (PbpC) [QVM99267.1]
GT84+GH189+GH94
  JYG36_14770 [QVM94384.1]
GT104
  JYG36_08265 (EarP) [QVM98162.1]
GT119
  JYG36_05600 (FtsW) [QVM99120.1]
  JYG36_04045 (RodA) [QVM99104.1]
GT121
  JYG36_24995 [QVM96316.1]
  JYG36_07980 [QVM98108.1]
  JYG36_15040 [QVM94438.1]
GT122
  JYG36_07860 [QVM98088.1]
GTnc
  JYG36_07925 (PseG) [QVM98100.1]
  JYG36_12560 [QVM98952.1]
  JYG36_15260 (NrfB) [QVM94482.1]
  JYG36_15865 [QVM94600.1]
  JYG36_25015 [QVM96320.1]
PL5
  JYG36_12110 [QVM98865.1]
  JYG36_05295 [QVM97604.1]
PL7
  JYG36_17230 [QVM94859.1]
CE4
  JYG36_19125 (PuuE) [QVM95207.1]
CE9
  JYG36_22010 (NagA) [QVM95751.1]
CE11
  JYG36_05635 [QVM97666.1]
AA10
  JYG36_20385 [QVM95443.1]
CBM14
  JYG36_13370 [QVM94116.1]
CBM48+GH13
  JYG36_15655 (TreZ) [QVM99205.1]
  JYG36_15675 (GlgX) [QVM94563.1]
  JYG36_15690 (GlgB) [QVM94565.1]
CBM50
  JYG36_21315 [QVM95617.1]
  JYG36_02150 (LysM) [QVM97023.1]
  JYG36_24815 [QVM96280.1]
  JYG36_20920 [QVM95544.1]